# Circadian rhythm - plant - Medicago truncatula (barrel medic)
KEGG pathway mtr04712
Organism: Medicago truncatula (barrel medic) (Eukaryotes > Plants > Eudicots > Pea family)
Genes are placed on KEGG's reference pathway by orthology. The organism may not use every step.
Class: Organismal Systems > Environmental adaptation

[Interactions and regulation (reference wiring, genes placed by orthology)]
* The complex of 11420025 [PHYB] + 11406493 [PIF3]/11427226 [PIF3]/11430037 [PIF3] induces expression of 11432385 [LHY].
* 11432385 [LHY] represses expression of 25488813 [TOC1]/25493836 [TOC1] and 11423615 [TCP21]/11423879 [TCP21].
* 25488813 [TOC1]/25493836 [TOC1] inhibits 11423615 [TCP21]/11423879 [TCP21].
* 25488813 [TOC1]/25493836 [TOC1] represses expression of 11410562 [GI].
* 11406493 [PIF3]/11427226 [PIF3]/11430037 [PIF3] binds 11420025 [PHYB].
* 11431402 [ELF3]/25482012 [ELF3]/25500383 [ELF3] inhibits 11420025 [PHYB].
* 11420025 [PHYB] changes state to 11420025 [PHYB].
* 11412120 [PRR7]/25484061 [PRR7] represses expression of 11432385 [LHY].
* 11426713 [PRR5]/11437345 [PRR5]/25500611 [PRR5] represses expression of 11432385 [LHY].
* 11405950 [PHYA] changes state to 11405950 [PHYA].
* 11406493 [PIF3]/11427226 [PIF3]/11430037 [PIF3] binds 11405950 [PHYA].
* 11428875 [CRY1]/11418875 [CRY2]/25484452 [CRY2] inhibits the complex of 11420758 [RFWD2] + 11431402 [ELF3]/25482012 [ELF3]/25500383 [ELF3] and the complex of 11420758 [RFWD2] + 11437198 [SPA1_2]/25500742 [SPA1_2]/11411033 [SPA3_4].
* The complex of 11420758 [RFWD2] + 11437198 [SPA1_2]/25500742 [SPA1_2]/11411033 [SPA3_4] inhibits 11420561 [HY5] by ubiquitination.
* The complex of 11420758 [RFWD2] + 11431402 [ELF3]/25482012 [ELF3]/25500383 [ELF3] inhibits 11410562 [GI] by ubiquitination.
* 11410562 [GI] activates the complex of 11417024 [FKF1] + 11410562 [GI] and the complex of 11445386 [ZTL] + 11410562 [GI].
* 11410562 [GI] induces expression of 25497637 [CO].
* The complex of 11445386 [ZTL] + 11410562 [GI] inhibits 25488813 [TOC1]/25493836 [TOC1] by ubiquitination.
* 25497637 [CO] induces expression of 11427085 [FT]/11438588 [FT]/25495876 [FT].

[Genes]
* 11420025: phytochrome B-2 [K12121]
* 11405950: phytochrome [K12120]
* 11406493: transcription factor PIF3 [K12126]
* 11427226: transcription factor PIF3 isoform X1 [K12126]
* 11430037: transcription factor PHYTOCHROME INTERACTING FACTOR-LIKE 15 [K12126]
* 11431402: protein EARLY FLOWERING 3 [K12125]
* 25482012: ELF3-like protein 2 isoform X1 [K12125]
* 25500383: protein HEADING DATE 3B isoform X1 [K12125]
* 11412120: two-component response regulator-like APRR3 [K12129]
* 25484061: two-component response regulator-like APRR7 [K12129]
* 11426713: two-component response regulator-like APRR9 isoform X2 [K12130]
* 11437345: two-component response regulator-like APRR9 isoform X1 [K12130]
* 25500611: two-component response regulator-like APRR5 [K12130]
* 11432385: protein LATE ELONGATED HYPOCOTYL isoform X1 [K12133]
* 11410839: casein kinase II subunit alpha-2 [K03097; EC 2.7.11.1]
* 11434455: casein kinase II subunit alpha-2 [K03097; EC 2.7.11.1]
* 25493524: casein kinase II subunit alpha [K03097; EC 2.7.11.1]
* 11430161: casein kinase II subunit beta-1 isoform X2 [K03115]
* 25493577: casein kinase II subunit beta-1 isoform X2 [K03115]
* 11423615: transcription factor TCP7 [K16221]
* 11423879: transcription factor TCP7 [K16221]
* 25488813: two-component response regulator-like APRR1 [K12127]
* 25493836: two-component response regulator-like APRR1 [K12127]
* 11445386: adagio protein 1 [K12115]
* 11410562: protein GIGANTEA isoform X1 [K12124]
* 11407003: chalcone synthase 4 [K00660; EC 2.3.1.74]
* 11411483: chalcone synthase 1A [K00660; EC 2.3.1.74]
* 11418796: chalcone synthase 2 [K00660; EC 2.3.1.74]
* 11419346: chalcone synthase 5 [K00660; EC 2.3.1.74]
* 11420334: chalcone synthase 8 [K00660; EC 2.3.1.74]
* 11420610: chalcone synthase 2 [K00660; EC 2.3.1.74]
* 11420611: chalcone synthase 2 [K00660; EC 2.3.1.74]
* 11421144: chalcone synthase 2 [K00660; EC 2.3.1.74]
* 11424172: chalcone synthase 2 [K00660; EC 2.3.1.74]
* 11428910: chalcone synthase 5 [K00660; EC 2.3.1.74]
* 11436702: chalcone synthase 4 [K00660; EC 2.3.1.74]
* 11438511: chalcone synthase 1A [K00660; EC 2.3.1.74]
* 11439469: chalcone synthase 1B [K00660; EC 2.3.1.74]
* 11440049: chalcone synthase [K00660; EC 2.3.1.74]
* 11442534: chalcone synthase 4 [K00660; EC 2.3.1.74]
* 120577917: chalcone synthase 4 [K00660; EC 2.3.1.74]
* 25485043: chalcone synthase 8 [K00660; EC 2.3.1.74]
* 25489717: stilbene synthase 4 [K00660; EC 2.3.1.74]
* 25494497: chalcone synthase 9 [K00660; EC 2.3.1.74]
* 25494498: chalcone synthase 9 [K00660; EC 2.3.1.74]
* 25499670: chalcone synthase 4 [K00660; EC 2.3.1.74]
* 11428875: cryptochrome-1 isoform X2 [K12118]
* 11418875: cryptochrome-1 [K12119]
* 25484452: cryptochrome-1 [K12119]
* 11420758: E3 ubiquitin-protein ligase COP1 [K10143; EC 2.3.2.27]
* 11417024: adagio protein 3 [K12116]
* 25497637: zinc finger protein CONSTANS-LIKE 2 [K12135]
* 11427085: protein HEADING DATE 3A isoform X2 [K16223]
* 11438588: protein HEADING DATE 3A isoform X1 [K16223]
* 25495876: protein FLOWERING LOCUS T [K16223]
* 11437198: protein SPA1-RELATED 2 [K16240]
* 25500742: protein SUPPRESSOR OF PHYA-105 1 isoform X1 [K16240]
* 11411033: protein SPA1-RELATED 3 isoform X1 [K26557]
* 11420561: transcription factor HY5-like [K16241]
